A KEGG organism pathway
Organism: Puribacter membranae HTMS3
The steps and any description are KEGG's general ones. This genome's genes are matched to them by orthology.
Only part of this genome's gene assignments is listed here.

Reactions:
L-Tyrosine <=> 3-(4-Hydroxyphenyl)pyruvate. L-Tyrosine + 2-Oxoglutarate <=> 3-(4-Hydroxyphenyl)pyruvate + L-Glutamate (R00734, EC 2.6.1.9). Catalysed by histidinol-phosphate aminotransferase: hisC (HTMS3_16370).

The pathway described above: Tyrosine metabolism - Puribacter membranae HTMS3
KEGG pathway pmem00350
Class: Metabolism > Amino acid metabolism
